EMBL GEMs Streptomyces virginiae NRRL ISP 5094: Exchange and demand reactions
Organism: Streptomyces virginiae NRRL ISP 5094
195 reactions.

Boundary reactions, extracellular space, both ways: (S)-Propane-1,2-diol; D-Glucose; H2O; 2',3'-Cyclic AMP; 2',3'-Cyclic CMP; 2',3'-Cyclic GMP; 2',3'-Cyclic UMP; H+; 2 Hydroxymethyl phenol; 2-Phosphoglycolate; L-Leucine; 3'-AMP; 3'-cmp; 3'-GMP; 3 Hydroxyphenylacetic acid; 3'-UMP; 4-Hydroxybenzaldehyde; 4-Hydroxybenzoate; Chloride; Dextrin; Starch; L-Arabinose; 4-Aminobutanoate; Acetoacetate; Acetaldehyde; Acetate; Phosphate; O-Acetyl-L-serine; Acetyl-cystine-bimane; Adenosine; Inosine; Ammonium; Adenine; Acetamide; Agmatine; 2-Oxoglutarate; L-Malate; D-Alanyl-D-alanine; L-Asparagine; D-Alanine; L-Glutamine; Glycine; L-Serine; L-Threonine; L-Arginine; Allantoin; AMP; Cys-Gly; N-Acetyl-D-glucosamine(anhydrous)N-Acetylmuramic acid; D Arabinose; Fe3+; Arbutin; L-Lysine; Ornithine; Arsenite; Arsenate; Potassium; L-Proline; Beta-Alanine; Cellobiose; Methanol; Alpha Methyl D glucoside; Beta Methylglucoside; Bimane; Butanesulfonate; Butyrate (n-C4:0); Benzaldehyde; Benzoate; Calcium; Choline sulfate; Citrate; Magnesium; Mn2+; Co2+; Zinc; Succinate; Formate; Oxalate; CMP; CO2; Cytosine; Cu2+; Cu+; Cyanate; O2; L-Glutamate; Diacetyl; Deoxyadenosine; DAMP; Decanoate (n-C10:0); DCMP; Deoxycytidine; 2-Dehydro-3-deoxy-D-gluconate; DGMP; Deoxyguanosine; Dihydroxyacetone; D-Serine; DTMP; D-Galacturonate; Ethanolamine; Ethanesulfonate; Ethanesulfonate; Ethanol; H2; Fe2+; Enterochelin; Fe-enterobactin; Fumarate; Sn-Glycero-3-phosphoethanolamine; D-Galactose; Galactitol; Reduced glutathione; D-Glucarate; D-Glucuronate; Beta-1,3/1,4-glucan (Barley, n=6, Glc beta1->3,4 Glc); Beta-1,3/1,4-glucan (Barley, n=4, Glc beta1->3,4 Glc); Glycerol 3-phosphate; D-Glyceraldehyde; Glycine betaine; Glycerol; GMP; Guanosine; Guanine; Hydrogen sulfide; Hexanesulfonate; L-Histidine; 4-Hydroxyphenylacetate; Hydroquinone; Hypoxanthine; Taurine; Isocitrate; L-Isoleucine; IMP; Isethionic acid; Isethionate; Lactose; L-Lactate; Laminaribiose; Laminarin (n=30 repeat units, beta -1,3 glc); D-Malate; Maltoheptaose; Two linked disacharide pentapeptide murein units (uncrosslinked, middle of chain); Two disacharide linked murein units, pentapeptide crosslinked tetrapeptide (A2pm->D-ala) (middle of chain); Two disacharide linked murein units, pentapeptide corsslinked tripeptide (A2pm->A2pm) (middle of chain); Three linked disacharide pentapeptide murein units (uncrosslinked, middle of chain); Three disacharide linked murein units (pentapeptide crosslinked tetrapeptide (A2pm->D-ala) tetrapeptide corsslinked tetrapeptide (A2pm->D-ala)) (middle of chain); L-Methionine; Molybdate; Undecaprenyl-diphospho-N-acetylmuramoyl-(N-acetylglucosamine)-L-ala-D-glu-meso-2,6-diaminopimeloyl-D-ala-D-ala; Undecaprenyl diphosphate.
Boundary reactions, extracellular space, both ways: Methanesulfonate; Nitrite; UMP; Nitrate; Nitric oxide; Uridine; Undecaprenyl diphosphate galactose-rhamnose-mannose-abequose-acetyl; Octanoate (n-C8:0); Phenylacetic acid; Phthiocerol dimycocerosate A (Mtb); (R)-Pantothenate; Propionate (n-C3:0); L-Prolinylglycine; Putrescine; Pyruvate; Sulfate; Urate; L-Valine; Raffinose; Spermidine; Urea; D-Ribose; L-Rhamnose; Salmochelin-S4; Salicin; Shikimate; Sulfur; Sulfoacetate; D-tartrate; L-tartrate; Toluene; Thiosulfate; Uracil; Xanthine; Xanthosine 5'-phosphate; Xanthosine; Xylotriose; D-Xylose; Xylobiose.
Boundary reactions, cytosol, leaves the system: 4-Hydroxy-benzyl alcohol; 5'-deoxyribose; Bis-molybdopterin guanine dinucleotide; Heme O; Lipoate (protein bound); Siroheme.